# alpha-Linolenic acid metabolism - Pristimantibacillus lignocellulolyticus
KEGG pathway plig00592
Organism: Pristimantibacillus lignocellulolyticus (Prokaryotes > Bacteria > Bacilli > Pristimantibacillus)
Genes are placed on KEGG's reference pathway by orthology. The organism may not use every step.
Class: Metabolism > Lipid metabolism

Reactions
* 3-Oxo-OPC8-CoA => OPC6-CoA. OPC6-CoA + Acetyl-CoA <=> CoA + 3-Oxo-OPC8-CoA (R07891, EC 2.3.1.16). Catalysed by acetyl-CoA acyltransferase: NAG76_09915.
* 3-Oxo-OPC6-CoA => OPC4-CoA. OPC4-CoA + Acetyl-CoA <=> CoA + 3-Oxo-OPC6-CoA (R07895, EC 2.3.1.16). Catalysed by acetyl-CoA acyltransferase: NAG76_09915.
* 3-Oxo-OPC4-CoA => (+)-7-Isojasmonic acid CoA. (+)-7-Isojasmonic acid CoA + Acetyl-CoA <=> CoA + 3-Oxo-OPC4-CoA (R07899, EC 2.3.1.16). Catalysed by acetyl-CoA acyltransferase: NAG76_09915.
